One subsystem of 2341084.3 (emmamglass/ProbioticsAndWomensHealth), a genome-scale metabolic model of Mycobacterium attenuatum: 9 reactions and 10 genes.
The model file names no subsystems; reactions are grouped by the subsystem or pathway that their identifiers have in BiGG, VMH, KEGG or MetaCyc, so a group may be only a fragment of its pathway.
Gene identifiers with a prefix, such as mmc:Mmcs_1622, appear to be sequence matches in KEGG and can belong to other species.

1. R09227, EC 1.14.12.-
   Phthalate + NADH + O2 + H+ → Phthalate 3,4-cis-dihydrodiol + NAD  (cytosol)
   Genes: mmc:Mmcs_1622 or mhib:MHIB_21350 or msp:Mspyr1_01440

2. rxn07608, EC 1.13.-.-
   2,3-Dihydroxy-2'-carboxybiphenyl + O2 → 2-Hydroxy-6-oxo-6-(2-carboxyphenyl)-hexa-2,4-dienoate + H+  (cytosol)
   Genes: ag:BAC75997

3. Phthalate,NADH:oxygen oxidoreductase (4,5-hydroxylating), EC 1.14.12.7
   Phthalate + NADH + O2 + H+ → Phthalate-4,5-cis-dihydrodiol + NAD  (cytosol)
   Genes: abaw:D5400_03685 or bfz:BAU07_15855

4. anthracene,NADH:oxygen oxidoreductase (1,2-hydroxylating), EC 1.14.12.12
   Anthracene + NADH + O2 + H+ → cis-1,2-Anthracenediol + NAD  (cytosol)
   Genes: bana:BARAN1_0305

5. R09159, EC 1.14.12.12
   Benzpyrene + NADH + O2 + H+ → Benzo[a]pyrene-cis-9,10-dihydrodiol + NAD  (cytosol)
   Genes: bana:BARAN1_0305

6. rxn11655, EC 1.14.12.12
   Fluorene + NADH + O2 + H+ → (+)-(1R,2S)-cis-3,4-Dihydroxy-3,4-dihyd + NAD  (cytosol)
   Genes: bana:BARAN1_0305

7. Fluorene,Nadh:Oxygen Oxidoreductase, EC 1.14.-.-, 1.14.12.-, 1.14.12.12
   NADH + O2 + H+ + Fluorene → 9-Fluorenol + H2O + NAD  (cytosol)
   Genes: bana:BARAN1_0305

8. rxn03921, EC 1.2.1.-
   1-Hydroxy-2-naphthaldehyde + H2O + NAD ⇌ NADH + 2 H+ + 1-Hydroxy-2-naphthoate  (cytosol)
   Genes: mkm:Mkms_5624

9. 1-Hydroxy-2-Naphthoate,Nadh:Oxygen Oxidoreductase (2-Hydroxylating, Decarboxylating), EC 1.14.13.1, 1.14.13.135
   1-Hydroxy-2-naphthoate + NADH + O2 + 2 H+ → 1,2-Naphthalenediol + H2O + NAD + CO2  (cytosol)
   Genes: rhz:RHPLAN_08190 or bfz:BAU07_23485

Subsystem: Polycyclic aromatic hydrocarbon degradation